Organism: Abyssicoccus albus. Proteins placed by automatic annotation (unreviewed entries).

Sub-pathway: 1-deoxy-D-xylulose 5-phosphate from D-glyceraldehyde 3-phosphate and pyruvate
Step 1 of 1: 1-deoxy-D-xylulose-5-phosphate synthase (EC 2.2.1.7). Genes: dxs (EDD62_0710, A0A3N5CD65)
  D-glyceraldehyde 3-phosphate + pyruvate + H(+) = 1-deoxy-D-xylulose 5-phosphate + CO2 [RHEA:12605]

Pathway: 1-deoxy-D-xylulose 5-phosphate biosynthesis (metabolic intermediate biosynthesis) in Abyssicoccus albus.
